L-threonine biosynthesis in Bombilactobacillus bombi

Class: Amino-acid biosynthesis. Proteins placed by automatic annotation (unreviewed entries).

Sub-pathway: L-threonine from L-aspartate
Step 1 of 5: aspartate kinase (EC 2.7.2.4). Genes: DS831_07755 (A0A3R6XUZ0)
  L-aspartate + ATP = 4-phospho-L-aspartate + ADP [RHEA:23776]
Step 2 of 5: aspartate-semialdehyde dehydrogenase (EC 1.2.1.11). Genes: asd (DS831_07720, A0A417ZFJ4)
  L-aspartate 4-semialdehyde + phosphate + NADP(+) = 4-phospho-L-aspartate + NADPH + H(+) [RHEA:24284]
